MapMan bin: Lipid metabolism > lipid trafficking > acyl-CoA-binding protein activities
Species: Oryza sativa Japonica Group
Database: MapMan bin assignment (MapMan store resource 541)
Identifier: 5.7.1
Parent bin: Lipid metabolism > lipid trafficking
Child terms with annotated genes: Lipid metabolism > lipid trafficking > acyl-CoA-binding protein activities > acyl-CoA-binding protein (ACBP1/2/3) (2); Lipid metabolism > lipid trafficking > acyl-CoA-binding protein activities > acyl-CoA-binding protein (ACBP4/5) (1); Lipid metabolism > lipid trafficking > acyl-CoA-binding protein activities > acyl-CoA-binding protein (ACBP6) (2)

Lipid metabolism > lipid trafficking > acyl-CoA-binding protein activities > acyl-CoA-binding protein (ACBP1/2/3) (2):
LOC4332223, LOC4337434

Lipid metabolism > lipid trafficking > acyl-CoA-binding protein activities > acyl-CoA-binding protein (ACBP4/5) (1):
LOC4334699

Lipid metabolism > lipid trafficking > acyl-CoA-binding protein activities > acyl-CoA-binding protein (ACBP6) (2):
LOC4344735, LOC4339921
